Molybdopterin biosynthesis in Klebsiella terrigena

Class: Cofactor biosynthesis. Proteins placed by automatic annotation (unreviewed entries).

Member: molybdopterin synthase (EC 2.8.1.12). Genes: moaE (NCTC9997_04415, A0A7Z8ZE07)
  2 [molybdopterin-synthase sulfur-carrier protein]-C-terminal-Gly-aminoethanethioate + cyclic pyranopterin phosphate + H2O = molybdopterin + 2 [molybdopterin-synthase sulfur-carrier protein]-C-terminal Gly-Gly + 2 H(+) [RHEA:26333]
Member: molybdopterin adenylyltransferase (EC 2.7.7.75). Genes: mog (NCTC9997_05275, A0A380SPM1)
  molybdopterin + ATP + H(+) = adenylyl-molybdopterin + diphosphate [RHEA:31331]
Member: molybdopterin molybdotransferase (EC 2.10.1.1). Genes: moeA (NCTC9997_04368, A0A1V2BTX6)
  adenylyl-molybdopterin + molybdate = Mo-molybdopterin + AMP + H(+) [RHEA:35047]
Member: cyclic pyranopterin monophosphate synthase (EC 4.6.1.17). Genes: moaC (NCTC9997_04417, A0A7Z8ZCH2)
  (8S)-3',8-cyclo-7,8-dihydroguanosine 5'-triphosphate = cyclic pyranopterin phosphate + diphosphate [RHEA:49580]
Other members. Genes: moaB (NCTC9997_04418, A0A7Z8ZCX3), moaD (NCTC9997_04416, A0A7Z8ZEB7)
